microRNA family: miR-506 (seed AAGGCAC)
Species: Pan troglodytes
Database: TargetScanHuman 8.0
Description: Members: ptr-miR-506 UAAGGCACCCUUCUGAGUAGA
Method: default predictions from seed matches in 3' UTRs; a lower score predicts stronger repression; sites lie in this species' sequence aligned to the human 3' UTR, and genes are matched by the human symbol

Cumulative weighted context++ score -0.4 or lower (263):
CHIC1 MIB1 VPS35 RARG GGA2 APEX2 TNFSF11 MAP2K4 LOC104001096 PGF ASCC2 TMEM256-PLSCR3 NEGR1 ELK3 SHPK ZSCAN22 ATP7A SUMF1 OVOL2 G3BP1 C3orf58 MSRA TRIM45 KCNK2 LMAN2L
MITF ACADVL SLC9D1 LMF2 TSC22D4 VPS37C SERINC2 TMEM134 PNPLA2 CLEC1A SLC31A2 HECTD2 RNPEPL1 GMCL1 PTBP3 LHX9 CHP1 CERS2 PAQR8 PRRX1 SEPTIN9 B4GALT1 DUSP15 RNFT1 SH3PXD2A
SNAI2 C1orf233 CTSH FBXO38 TTL SLC10A7 SERTAD4 ALG2 SUSD6 LRRC1 SPPL2A SMAD5 LHX2 CTNND1 TBX22 ITGB1 DMRTA1 SGK1 TMEM128 KLHL24 KIAA1671 CREB3L2 RAB38 PROX1 ATP6V0E1
OGFOD3 SERTAD2 CXADR LPP DNAJC1 CASQ2 PTPN9 SLC30A7 SMOX RAD17 DNAJC25 ITGB3 RHBDF1 PLP2 SLC7A2 PLEKHF2 EIF3B SLC35G1 NME4 ZKSCAN8 KANK1 GPAM MAN2A1 SDF2L1 AMMECR1
RAD51L3-RFFL THAP2 NIPA1 FOXQ1 RBM33 TSPAN15 C4orf46 FLOT1 CSPP1 STOM SRSF6 EVI5 PHF19 JADE1 SLC26A2 LRRC58 VAMP3 SLC16A1 TPD52L2 ASPA ABHD5 WASF2 SLC29A1 AC012215.1 QSER1
SFT2D3 LMO4 SIX4 CTNS SLC38A12 LRRC57 RAB11FIP1 EML6 C10orf12 SMARCAD1 CPT1A CEBPA PPFIBP2 CYB5A DDX6 PDCD6 C3H3orf38 C2orf88 CD164 GSTK1 ZFP36L1 MAP3K2 PGRMC2 PPP1R13L APLN
EYA4 CTDSPL TFEB MYZAP SNTB2 YJU2B NR3C1 GALNT10 LYSMD3 RAB27A SBNO2 UNC119B IQGAP1 USP2 QKI KCNK10 CC2D1B PTTG1IP RAB34 RNF128 TOR3A RYK CCDC177 TMEM109 PLOD3
CTDSP2 VAT1 RRAS TCTA CTDSP1 PIK3C2A IAPP FPGS RBMS1 RHOG SLC16A13 OAF RFX4 ECI2 MYORG AL626787.1 GNG10 PI4K2B MYRF POLR3G ZNF449 RYR1 SCAMP2 SPOPL BMP6
MAPK14 EPHX4 DNAJC25-GNG10 TMED1 SLC30A2 VIM CREBRF BLOC1S6 NIBAN2 PCDH8 MAGT1 AP1M2 TEAD1 SLC50A1 SERP1 PPP1R3D RELA IL11 MDK RFFL CD151 GATA6 FLOT2 CNEP1R1 LAMC1
KANK2 ARPC1B CBL NECAP2 PTBP2 RASSF5 PAQR9 PIM1 GXYLT1 PARP16 PLEKHH1 RWDD4 PTBP1 PTPN12 DDX3X EDEM1 FRMD4B TTC7A SFT2D2 ASPNAT CRTC3 TBX19 TARBP1 FZD4 CBX2
HRCT1 GPT2 TUB DHRS1 ZKSCAN4 SLC17A5 FRMD8 MARVELD1 SOX8 STT3A EPS8 SLC35F5 SLITRK6

Score from -0.4 to -0.2 (686):
KIF26A, EAF1, DCUN1D1, PPIF, ITGA7, TRPS1, RNF125, STARD7, RCOR1, POFUT3, ENDOD1, MOB1B, C10orf137, JAM2, ARRDC1, TOM1, TWSG1, ARFIP1, ATF7IP, COTL1, STEAP3, ARFGEF3, CASC3, CDC42EP3, ADCY9,
HIVEP2, SP7, AXIN1, IRGQ, VPS4B, NXT2, HMGXB4, RPS6KA1, DSC1, SEMA6D, TMEM63C, ARL5B, MLXIP, KDELR2, FSTL5, RNF135, RNF141, CMPK1, CCND3, AMOTL1, ICE2, AK3, ALDH1L2, C11orf87, HP,
ECE1, AKAP6, ADAMTS14, ZMPSTE24, CACNA2D1, YEATS2, SNAP29, AGBL4, PEX19, PRPF38B, CHD1, SIK1, EMC10, LIX1, NFATC2, DSG2, FOXN1, GCDH, RHOQ, SGCZ, AP3M1, RNF114, MYO10, MDGA2, SLC66A3,
TRMT10A, GIT2, UBE2B, ZNF518B, GZF1, CDK4, RREB1, STRN, ZKSCAN3, IMPACT, BCKDHA, SYT14, GLRB, PML, NR3C2, SMCO4, EBF2, EYA2, ITPRID2, ZNF213, RPH3AL, PAPSS2, PAM, C1GALT1, SUCO,
FAM117A, HTATIP2, GCNT4, FAM81A, KIAA2013, KIF3A, MYRIP, TIA1, SPRY3, AIDA, PAPOLG, CTXN1, TRABD, MAML1, MID1IP1, CHIC2, CALCB, SLC31A1, RAB29, SLC9A2, LNX2, SMARCC1, RASSF3, KPNA4, TMEM150A,
RAB22A, ORC2, ZBED4, ARHGEF37, ZDHHC2, LIPE, PTPRQ, MTMR6, C9orf41, HIPK3, STX2, ZNF189, ZMAT3, BTG2, NHLH1, USP38, TFCP2L1, MCF2, GLI3, EGR2, ZBTB35, SLC18A2, DUSP3, PGM2L1, CCDC86,
CAPN6, ITPR3, ITM2C, LMO3, ADAM19, MYO5B, PLD5, TLN1, DACT1, IQGAP2, QSOX1, SPECC1L, GRIA2, KLLN, FXR1, EFNB3, TXNRD1, TMEM26, PLEKHF1, CNOT11, TYK2, SNCAIP, SEPTIN10, NRP2, VEZF1,
GCH1, CDH4, SCN4B, SURF4, CBLN4, LZTS1, ZFP36L2, KIRREL1, DAPK1, STK36, PPM1F, AR, ATXN1L, SGPL1, HEATR1, LEMD3, PTPRJ, FOSL2, ELMO2, ZNF25, OSBPL7, MKX, TMED8, UBR2, TUBG1,
STK35, VPS37B, COL4A1, NAP1L3, CNN3, LDLRAP1, ANXA7, FMR1, ROCK1, INSIG2, TAMALIN, YY1, BMF, TMEM117, CAPNS1, PKN2, SDK1, ZNF687, SLC44A5, C5orf28, TPCN2, KCNQ5, GLIS2, ANTXR2, ZNF503,
GFPT2, RNF144A, TYSND1, SLC39A9, SVIL, ITPKB, NSUN2, SREK1, HIVEP1, PLEKHM3, IL17RD, ALKAL2, ETV1, POC1B-GALNT4, USO1, ZNF275, E2F5, ZNF432, ARHGAP39, TBC1D20, P4HA1, MYADM, ATCAY, POC1B, GTF2A1,
CRAT, SAMD12, EGR1, BCL11B, INSM1, CRKL, TET1, SEMA5A, PARP9, PECR, FNIP2, FAM133B, RSRC2, KCNN3, MXD1, FGD5, ATP6V0A2, TFAP4, E2F3, DNM2, EYA3, EDNRB, OVOL1, AKT1S1, ATMIN,
FSBP, DCAF16, SPRED1, ANKRD27, HBP1, ELAPOR2, PUS3, CRYBG3, WDR44, ELOVL5, RPS6KA4, ZNF219, CPD, PEMT, PDXK, NUP210, PUS7, TRAM2, PITPNA, CLOCK, KPNB1, KIF26B, GJA9, TMEM184B, SOS2,
RRAGD, HDAC4, RNF216, FURIN, CDCP1, UBXN1, CEP43, SIGMAR1, MGAT5, RAD54B, SNX6, PIP4K2C, TMEM143, XYLT1, DLL4, MINAR1, ITPRIPL2, CLMP, PCYOX1, PLCB1, NUDCD2, STK38, RAP2B, EPHA2, EIF4EBP2,
TDRP, ELF3, SNX18, NEUROG3, PLXNB2, MYLIP, PGM1, CHST14, TRIB3, PRDM13, SGMS1, KLF4, ZBTB16, SLC35E2, NRP1, SLCO4C1, NEBL, UBE2G2, PRKAA2, ZNF420, FAM76A, UBN2, TFRC, RASD2, TDG,
SLC12A2, PIK3IP1, ZNF784, OSBPL10, SORD, MCUR1, HOXB1, LRRC3, SLC25A39, MYH11, ABCC4, APH1B, FCHO2, SCD, TMEM87B, ROR2, CPNE5, ETV3, GPC1, TNRC6B, C9orf72, MANBAL, PHIP, RELCH, VSTM4,
ST3GAL1, RNF19A, HADH, KIF13B, ZNHIT6, GALNT12, MYO1E, TBC1D9B, SALL4, TRAF6, FAM163A, MTR, RAB3D, UNC5D, SLC22A5, NEK9, NID1, ACAN, RHOU, GNAL, TMEM45B, RETREG1, ZNF2, ADNP2, FAM199X,
TEX261, NFIB, GSN, RPIA, TPST2, KPNA3, SLC35F3, SOCS5, PCDH7, PSEN1, TSC22D1, REEP1, SRGAP1, LIF, CLIC6, ATL3, PLEC, SLC35A4, CDH9, ANO5, SNTA1, ONECUT3, REEP2, GABRQ, SLITRK4,
BARX2, TMEM257, CHODL, AMOT, HIPK1, SLC25A37, RAVER1, PLAG1, PTPN11, SPOCK3, TAOK1, ARHGAP19, ABHD4, FAM76B, FAM219B, FAR1, SH3GL3, KAT7, FXR2, KLF13, RYR3, NFIX, KIF2A, FCHSD2, CACUL1,
SNX30, RCAN1, TRIM39, SLC5A3, IRF2BPL, SLITRK2, G3BP2, NAP1L1, STK26, CPEB1, MBOAT2, MYH10, SH2D5, RBM24, KIAA1958, ADAMTS20, RAPGEF1, RNF213, NRAS, FBXL4, NUMA1, E2F6, FAM174B, SH3BP5L, AMMECR1L,
KCNA1, UBXN2A, HOXA5, PDE12, TMEM260, LMAN1, PCDH1, ARHGEF17, PLCXD3, NRG1, ZXDC, DLX2, AHRR, IPP, MYH9, TSKU, FBXO27, ALDH9A1, ANKRD44, TMOD2, SELENOI, NR4A1, PTDSS1, ANXA5, SHC4,
TBC1D13, RRBP1, USP48, NAPEPLD, TP53INP2, TOMM34, POGLUT1, SLC27A1, ZCCHC24, NAP1L5, C2orf69, TJP2, VDR, RALGPS2, AHR, SLC9A9, KIF16B, SP1, ETS1, ATP1A1, MIGA1, LITAF, DENND2B, MTM1, F11R,
CDH2, NRCAM, USP1, TRIP10, RBL1, SLC2A13, ST8SIA2, HIC1, IPO8, MCU, SLC48A1, XPO4, IFFO2, CALCOCO1, LAD1, DNAJB14, HIVEP3, DDX3Y, FAM234A, SFRP5, KLF6, SLC71A2, SLC25A30, SLBP, CLEC14A,
NEURL1B, CAND2, FSD1L, CLCN6, BCL2L11, LCLAT1, WIPF2, ANKIB1, MTMR10, HADHA, DRAM1, B4GALNT3, SGPP1, ARL10, BCL7A, SERTAD3, IRF1, MACO1, RFX3, ENAH, ST8SIA4, CACFD1, PLXNA3, TSEN54, YME1L1,
PRKD1, ZNF608, PRKAG2, IL6R, AIF1L, C11orf84, CYS1, BCL6, DLX5, CALU, ZNF614, PTPRZ1, CAV1, REEP3, RALBP1, USP45, AK2, GPR26, JAG1, SLC12A9, FBXO36, SAMD4A, JAG2, USP14, ARK2C,
DENND6A, KCNA6, PPTC7, TMEM129, NFIA, OSBPL3, CAPN1, LRFN1, HEXIM1, MOCS1, FAM53B, SH2B3, DLX3, FAM171B, UBE2G1, MLEC, PHF6, CIBAR2, SORCS1, SLC7A1, TSHZ1, ZNF451, NCOA4, FKBP15, ARHGDIA,
ZBTB7C, RANBP10, SHC1, LIMD2, GNA13, NXN, ARHGAP32, PALM, GNG2, KIAA0947, LPCAT3, PEA15, WDR81, GAMT, RALGDS, MYCBP, PDE4B, CPOX, IPCEF1, ATP2B4, ULK2, INO80C, RDH10, SLITRK3, SLC7A14,
APBA3, RTL8A, MAP3K1, FAM171A1, CTC-435M10.3, VCAN, SLC15A4, RBCK1, CPNE3, TCF3, ANXA4, PALLD, ZBTB11, EHD3, ERN1, DHCR24, IFT56, NYNRIN, ZFR2, MPC1, GPD2, ITSN2, HSPB8, UBN1, PRPS1,
SLCO5A1, ACAA2, LRCH4, CNKSR3, CCND2, CGN, RFX1, MEF2A, METAP2, PHACTR2, AGPAT5

Score weaker than -0.2, or not scored (836):
AAK1 ABCA1 ABCA2 ABHD3 ABL2 ABR ACHE ACSL1 ACTN4 ACTR8 ACVR2B ADAM22 ADAMTS9 ADCYAP1 ADGRA2 ADGRL1 ADIPOR2 AFF1 AFF4 AGO1 AGO3 AGPS AGRN AK4 AKAP13
AKT3 ALCAM ALDH6A1 ALG9 ALS2 AMPD3 ANAPC7 ANGEL1 ANKFY1 ANKLE2 ANKRD13A ANKRD13C ANKS1B ANXA11 AP1G1 APBB2 ARFGEF2 ARGLU1 ARHGAP19-SLIT1 ARHGEF4 ARHGEF40 ARID5B ARIH1 ARL5A ARRB1
ASB1 ASF1A ASXL2 ATAD2B ATP11A B3GLCT BACE1 BACH2 BAG5 BAHD1 BAZ2B BCAT1 BCL2L13 BCL9L BEND3 BICD2 BID BMP3 BMPR1A BMPR1B BPNT2 BRWD1 BRWD3 BTBD10 BTBD7
C17orf103 C1H1orf21 C20orf194 C21orf91 C2orf68 C4orf29 C7orf55-LUC7L2 CACNA1E CACNB2 CACNB4 CADM1 CADPS CAMTA2 CAPN2 CARHSP1 CASKIN1 CBFB CBLL1 CCDC50 CCDC6 CCDC71L CCDC88A CCNY CD276 CD82
CDC14A CDC73 CDCA7 CDK13 CDK18 CDR2L CDX2 CDYL2 CEBPG CELSR1 CELSR3 CEP350 CEP85L CERT1 CHD7 CHMP2B CHST1 CHSY1 CLDND1 CLIP1 CLIP3 CLMN CLVS2 CMTM4 CNIH4
CNOT1 CNOT2 CNTN1 CNTN3 CNTN4 CNTNAP5 COBLL1 COL12A1 COLGALT1 COPZ1 CPPED1 CREB1 CSDE1 CSTF3 CTD-2228K2.5 CTSZ CUL5 CYBRD1 DAAM2 DAB2 DAP DCAF12L1 DCAF5 DCAF7 DCLRE1C
DCTN4 DCUN1D2 DCUN1D3 DCUN1D5 DDA1 DDI2 DENND11 DENND4C DEPTOR DESI2 DGAT2 DGKE DGKH DHDDS DHX36 DIAPH1 DIAPH2 DICER1 DIP2B DMD DMXL1 DNASE2 DNMT3B DPY19L3 DPY19L4
DPYSL5 DRAXIN DST DTNA DTX4 DUSP6 DYNC1LI2 DYRK1A DYRK2 DZIP1 EBF1 EBF3 EEA1 EEF2K EFCAB14 EFHC1 EFHD2 EFNA5 EHD1 EIF2S1 ELK4 ELL2 ELOC EMC3 EMD
EML5 EMX1 EN2 ENOX1 ENPP4 ENTPD5 ENY2 EPC1 EPG5 EPHA10 EPHA3 EPHA7 EPHB4 EPN2 ERF ERMP1 ESS2 ETF1 ETNK1 ETNK2 EXTL2 EXTL3 EYA1 EZH2 FAF2
FAM135B FAM177A1 FAM204A FAM222B FAM78A FARP1 FBRSL1 FBXO10 FBXO28 FBXO30 FBXO31 FBXO42 FGF14 FHIP1A FIGN FKBP1B FLNB FLRT3 FMNL2 FNBP1L FRAS1 FRRS1L FRS2 FSTL1 FSTL3
FSTL4 FUBP1 FZD5 FZD8 GABPB2 GABRA6 GABRB1 GABRB3 GALNT1 GALNT13 GAPVD1 GAREM1 GAREM2 GAS1 GAS2 GDAP1L1 GDAP2 GGA1 GGPS1 GID8 GINM1 GJC1 GK5 GLCE GLRA3
GLTP GMFB GMPR GNAI1 GNAI2 GNAI3 GNAQ GNL1 GNS GOLM2 GORASP1 GPATCH8 GPC4 GPM6B GPR153 GPR173 GPR37 GPR50 GPR85 GPRIN3 GRID1 GRIN2A GRIN3A GRSF1 GSK3B
GSS GUCD1 HDAC5 HEATR6 HEBP2 HIF1AN HIP1 HIPK2 HLF HOOK3 HRH1 HS1BP3 HS2ST1 HTR2C ICMT IDE IFRG15 IGF2BP1 IKZF2 ILDR2 INO80D INTS12 IPMK IPO11 IRF2BP2
ISG20L2 IST1 ISY1-RAB43 ITGA11 ITGA3 ITGA6 ITGAE ITPRIP JAGN1 JAKMIP3 JAZF1 JPH1 KATNBL1 KATNIP KCNB1 KCNJ12 KCNJ2 KCNJ6 KCNK3 KCNMB4 KCNQ3 KCNS2 KCTD12 KCTD5 KCTD7
KDM5A KIAA1239 KIF21B KLF15 KLF16 KLHL17 KLHL28 KLHL42 KPNA1 KRR1 L2HGDH LANCL3 LARP1 LARP4B LCP1 LDLRAD4 LEMD2 LHX4 LIMCH1 LIN28B LOC459477 LONRF1 LPCAT2 LPIN1 LRIG1
LRP6 LRRC7 LRRFIP2 LUC7L2 LZIC MACF1 MACROD2 MAP1B MAP2K6 MAP3K11 MAP3K3 MAP7 MAPK1 MAPK10 MAPK4 MAPKAPK2 MAPRE1 MARCHF7 MARCHF8 MARK1 MAT2A MATCAP2 MATN2 MAU2 MBNL3
MDC1 MECOM MECP2 MED12L MED26 MEMO1 METTL16 MGA MGAT4A MID1 MIDEAS MLLT3 MMD2 MON2 MPZL1 MRE11 MSL2 MSRB1 MTDH MTF1 MTMR12 MTX3 MXD4 MYB MYNN
MYO1C MYO5A MYO9A MYPN N4BP1 N4BP2L2 NAA15 NACC1 NACC2 NAV1 NAV2 NAV3 NCAM2 NCMAP NCOA2 NDFIP1 NDFIP2 NDST1 NEMP1 NEUROD1 NFASC NFAT5 NFIC NHLRC2 NHSL2
NIPBL NKAIN2 NKRF NLGN4X NMT1 NOL4 NPAT NPLOC4 NPTN NR2C2 NR4A3 NR5A2 NRG2 NTNG2 NUDT3 NUDT4 NUFIP2 NUP58 NXF1 OGFRL1 OLFM3 ONECUT1 ONECUT2 OPRK1 OSBP
OSBP2 OSBPL11 OSBPL6 OSBPL8 OTUD1 OTUD3 OTUD4 OXSR1 P2RX7 PABIR1 PABIR2 PADI2 PAFAH1B1 PALM2AKAP2 PALS2 PAN3 PANK1 PAPPA PARP8 PAX3 PCCB PCDH17 PCDH19 PCDHA1 PCDHA10
PCDHA11 PCDHA12 PCDHA13 PCDHA2 PCDHA3 PCDHA4 PCDHA5 PCDHA6 PCDHA7 PCDHA8 PCDHA9 PCDHAC1 PCDHAC2 PCGF5 PCSK6 PDE10A PDE2A PDE4A PDE4D PDE5A PDE7A PDIK1L PDZD2 PEAK1 PEG3
PGAP1 PGPEP1 PHEX PHF12 PHKA1 PHLDB1 PIAS1 PIEZO2 PIK3CA PIKFYVE PLAGL2 PLD1 PLEKHA3 PLEKHA6 PLEKHG3 PMEPA1 PNN POGK POU2F1 PPARGC1B PPP1R3B PPP2R5E PPP6R1 PPP6R2 PRDM2
PRDX6 PRKG1 PRLR PRPF40A PRR14L PRRC1 PSMD5 PTAR1 PTGR3 PTPN1 PTPN4 PTPRD PURA PXMP4 QDPR RAB10 RAB11A RAB11FIP4 RAB11FIP5 RAB14 RAB2A RAB43 RAB4A RAB9B RAD54L2
RALA RALGPS1 RAP1A RAP1GAP2 RAP2A RAPGEF2 RAPH1 RASGEF1A RASSF8 RAVER2 RB1CC1 RBM12 RBM20 RBM23 RBMS2 RCC2 RERE RGS9 RHBDL3 RHOA RILPL1 RIMBP2 RNF11 RNF217 ROCK2
RP11-766F14.2 RPS6KB1 RRM2B RTCB RUFY2 RXRA RYBP RYR2 SAP30L SAR1B SART3 SASH1 SCML4 SCN2B SCUBE3 SDAD1 SDC4 SEC22C SEC61A2 SEMA6A SEMA6C SEPSECS SEPTIN11 SESN3 SESTD1
SETBP1 SFXN1 SGCD SGIP1 SGMS2 SGSM2 SH3GLB1 SH3KBP1 SH3RF1 SH3RF3 SHANK2 SHC3 SHISA9 SHROOM4 SIK2 SIRT1 SKI SLAIN2 SLC16A14 SLC19A2 SLC1A4 SLC25A1 SLC25A20 SLC30A4 SLC33A1
SLC34A2 SLC35A3 SLC41A2 SLC44A2 SLC4A7 SLC4A8 SLC6A2 SLC6A5 SLC7A8 SLC9A6 SLF2 SLIT1 SLITRK5 SMCR8 SMPD3 SMURF2 SMYD5 SNF8 SNIP1 SNTG1 SNX16 SNX2 SORL1 SOS1 SOX12
SP2 SP3 SP9 SPAG9 SPOCK2 SPRTN SPRY1 SPRY2 SPTLC2 SPTY2D1 SREBF2 SREK1IP1 SRGAP3 SSH1 SSH3 SSPN ST8SIA1 STAC STAG2 STAT3 STEAP2 STIMATE STK39 STK4 STON2
STOX2 STRN3 STYX SUB1 SUCLG2 SUGT1 SUV39H2 SVIP SYNCRIP SYNPO2 SYPL1 TACC1 TACC2 TADA2B TAL1 TANC2 TATDN2 TBC1D1 TBC1D16 TBC1D5 TCF4 TECPR2 TENM1 TENT4B TET3
TFDP2 TGFBR1 THEM6 THRB THSD7B THUMPD1 THUMPD3 TJP1 TLE4 TLE5 TLL1 TMCC3 TMED3 TMEM168 TMEM170B TMEM178B TMEM181 TMEM245 TMEM248 TMEM41A TMEM50B TMOD1 TNKS TOB2 TOR1AIP2
TOX TP53INP1 TRAF3 TRAPPC10 TRIM11 TRMT6 TSHZ2 TSN TSPAN11 TSPOAP1 TTC9 TTPA TXLNA TXNDC5 UAP1L1 UBE2I UBE2O UBE2W UBE3A UBE4A UBR7 UBTD2 UCK2 UGGT1 UHMK1
UNKL USF3 USP24 USP30 USP47 USP49 VAMP4 VANGL1 VAT1L VCF1 VKORC1L1 VMP1 VSIG10 VSNL1 WDFY3 WDR48 WIPF1 WIPF3 WIPI2 WNK1 WWC3 XKR4 XKR6 XKR7 XPO5
XRN1 YIPF6 YOD1 YTHDF3 ZBED3 ZBTB17 ZBTB20 ZBTB34 ZBTB39 ZBTB6 ZBTB7A ZBTB7B ZC3H10 ZCCHC14 ZDHHC14 ZDHHC17 ZDHHC20 ZDHHC3 ZDHHC7 ZDHHC8 ZFAND3 ZHX3 ZNF148 ZNF283 ZNF292
ZNF507 ZNF546 ZNF609 ZNF618 ZNF652 ZNF704 ZNF706 ZNF710 ZNF772 ZNRF3 ZRANB2
